Fatty Acid Metabolism in Aurantimonas manganoxydans SI85 9A1
Subsystem of EMBL GEMs Aurantimonas manganoxydans SI85 9A1, a genome-scale metabolic model of Aurantimonas manganoxydans SI85 9A1. It holds 4 reactions.
The model file names no subsystems; reactions are grouped by the subsystem or pathway that their identifiers have in BiGG, VMH, KEGG or MetaCyc, so a group may be only a fragment of its pathway.

1. FAO10
   ATP + 9 CoA + 7 FAD + 8 H2O + 8 NAD+ + Octadecenoate (n-C18:1) => 9 Acetyl-CoA + AMP + 7 FADH2 + 8 H+ + 8 NADH + Diphosphate  (cytosol)

2. FAO11
   ATP + 8 CoA + 6 FAD + 7 H2O + Hexadecenoate (n-C16:1) + 7 NAD+ => 8 Acetyl-CoA + AMP + 6 FADH2 + 7 H+ + 7 NADH + Diphosphate  (cytosol)

3. Fatty acid synthase  n C100 (FAS100), EC 2.3.1.85
   3 H+ + Malonyl-CoA + 2 NADPH + Octanoate (n-C8:0) => CO2 + CoA + Decanoate (n-C10:0) + H2O + 2 NADP+  (cytosol)

4. FAS200
   3 H+ + Malonyl-CoA + 2 NADPH + Octadecanoate (n-C18:0) => CO2 + CoA + H2O + 2 NADP+ + Arachidic acid  (cytosol)